D-galactonate degradation in Duganella radicis

Class: Carbohydrate acid metabolism. Proteins placed by automatic annotation (unreviewed entries).

Sub-pathway: D-glyceraldehyde 3-phosphate and pyruvate from D-galactonate
Step 1 of 3: galactonate dehydratase (EC 4.2.1.6). Genes: dgoD (GM676_16440, A0A6L6PJ90)
  D-galactonate = 2-dehydro-3-deoxy-D-galactonate + H2O [RHEA:18649]
